# Selenocompound metabolism - Fervidobacterium islandicum
KEGG pathway fia00450
Organism: Fervidobacterium islandicum (Prokaryotes > Bacteria > Thermotogota > Fervidobacterium)
Derived from the reference map by orthology, which does not show that the pathway is active here.
Class: Metabolism > Metabolism of other amino acids

Reactions:
* L-Selenocysteine => L-Alanine + Hydrogen selenide. L-Selenocysteine + Reduced acceptor <=> Hydrogen selenide + L-Alanine + Acceptor (R03599, EC 4.4.1.16). Catalysed by cysteine desulfurase / selenocysteine lyase: NA23_08315.
* L-Selenocystathionine => Selenohomocysteine. L-Selenocystathionine + H2O <=> Selenohomocysteine + Ammonia + Pyruvate (R04941, EC 4.4.1.13). Catalysed by cysteine-S-conjugate beta-lyase: NA23_01565.
* Selenohomocysteine => L-Selenomethionine. Selenohomocysteine + 5-Methyltetrahydropteroyltri-L-glutamate <=> L-Selenomethionine + Tetrahydropteroyltri-L-glutamate (R09365, EC 2.1.1.13). Catalysed by 5-methyltetrahydrofolate--homocysteine methyltransferase: NA23_04810.
* L-Selenomethionine => Selenomethionyl-tRNA(Met). ATP + L-Selenomethionine + tRNA(Met) <=> AMP + Diphosphate + Selenomethionyl-tRNA(Met) (R04773, EC 6.1.1.10). Catalysed by methionyl-tRNA synthetase: metG (NA23_04950).
* Selenite => Hydrogen selenide. Hydrogen selenide + 3 NADP+ + 3 H2O <=> Selenite + 3 NADPH + 5 H+ (R03596, EC 1.8.1.9). Catalysed by thioredoxin reductase (NADPH): trxB (NA23_05920).
* Methylselenic acid => Methaneselenol. 2 NADPH + 2 H+ + Methylselenic acid <=> 2 NADP+ + 2 H2O + Methaneselenol (R09372, EC 1.8.1.9). Catalysed by thioredoxin reductase (NADPH): trxB.
